MapMan bin: Amino acid metabolism > biosynthesis > aspartate family > aspartate-derived amino acids > isoleucine > ketol-acid reductoisomerase
Species: Oryza sativa ssp. indica
Database: MapMan bin assignment (PLAZA 5.0)
Identifier: 4.1.2.2.8.4
Parent bin: Amino acid metabolism > biosynthesis > aspartate family > aspartate-derived amino acids > isoleucine

Genes assigned to this bin (2):
- OsR498G0101665700.01
- OsR498G0511380000.01
